Organism: Tripterygium wilfordii
Source: MapMan bin assignment (PLAZA 5.0)

Histone methylase (1):
TWI63G1282

Calcium sensor (1):
TWI81G0634

MapMan bin: External stimuli response > drought > stomatal closure signalling
Identifier: 26.5.1
Parent bin: External stimuli response > drought
Child terms with annotated genes: External stimuli response > drought > stomatal closure signalling > histone methylase (CAU1/PRMT5) (1); External stimuli response > drought > stomatal closure signalling > calcium sensor (CAS) (1)
